Purine nucleoside salvage in Amnibacterium setariae

Class: Purine metabolism. Proteins placed by automatic annotation (unreviewed entries).

Member: purine-nucleoside phosphorylase (EC 2.4.2.1). Genes: D1781_05150 (A0A3A1U969)
  a purine D-ribonucleoside + phosphate = a purine nucleobase + alpha-D-ribose 1-phosphate [RHEA:19805]
Member: purine-nucleoside phosphorylase (EC 2.4.2.1). Genes: D1781_16690 (A0A3A1TZV7)
  a purine 2'-deoxy-D-ribonucleoside + phosphate = a purine nucleobase + 2-deoxy-alpha-D-ribose 1-phosphate [RHEA:36431]
